Organism: Novibacillus thermophilus SG-1, genome GCF_002005165.1 (Bacilli); 9 of 16 orthologous groups of one pathway present.

- RpoA, DNA-directed RNA polymerase, alpha subunit/40 kD subunit (COG0202): B0W44_RS00820 (WP_077718372.1, 314 aa)
- RpoB, DNA-directed RNA polymerase, beta subunit/140 kD subunit (COG0085): B0W44_RS00640 (WP_077718340.1, 1176 aa)
- RpoC, DNA-directed RNA polymerase, beta' subunit/160 kD subunit (COG0086): B0W44_RS00645 (WP_077718341.1, 1205 aa)
- RpoD, DNA-directed RNA polymerase, sigma subunit (sigma70/sigma32) (COG0568): B0W44_RS05810 (WP_077719194.1, 369 aa), B0W44_RS16615 (WP_077720998.1, 280 aa)
- RpoE, DNA-directed RNA polymerase specialized sigma subunit, sigma24 family (COG1595): B0W44_RS00590 (WP_077718331.1, 221 aa), B0W44_RS00965 (WP_228441342.1, 93 aa), B0W44_RS01145 (WP_077718416.1, 191 aa), B0W44_RS06855 (WP_077719411.1, 303 aa), B0W44_RS09005 (WP_077719772.1, 178 aa), B0W44_RS09180 (WP_169835507.1, 198 aa), B0W44_RS10075 (WP_077719926.1, 179 aa), B0W44_RS11185 (WP_077720104.1, 188 aa), B0W44_RS11395 (WP_169835545.1, 196 aa)
- RpoE, DNA-directed RNA polymerase, delta subunit (COG3343): B0W44_RS17115 (WP_077721083.1, 144 aa)
- RpoN, DNA-directed RNA polymerase specialized sigma subunit, sigma54 homolog (COG1508): B0W44_RS16060 (WP_077720893.1, 440 aa)
- RpoZ, DNA-directed RNA polymerase, subunit K/omega (COG1758): B0W44_RS06915 (WP_077721282.1, 71 aa)
- FliA, DNA-directed RNA polymerase specialized sigma subunit (COG1191): B0W44_RS10330 (WP_169835525.1, 209 aa), B0W44_RS15020 (WP_077720735.1, 267 aa)
Not found in this genome: RpoEps (COG5503), RpoF (COG1460), RPB5 (COG2012), RPB7 (COG1095), RPB9 (COG1594), RPB11 (COG1761), RPC10 (COG1996)

Pathway or system: RNA polymerase.
